Pathway: Peroxisome - Staphylococcus chromogenes
KEGG pathway schr04146
Organism: Staphylococcus chromogenes (Prokaryotes > Bacteria > Bacilli > Staphylococcus)
The steps and any description are KEGG's general ones. This genome's genes are matched to them by orthology.
Class: Cellular Processes > Transport and catabolism

Peroxisomes are essential organelles that play a key role in redox signalling and lipid homeostasis. They contribute to many crucial metabolic processes such as fatty acid oxidation, biosynthesis of ether lipids and free radical detoxification. The biogenesis of peroxisomes starts with the early peroxins PEX3, PEX16 and PEX19 and proceeds via several steps. The import of membrane proteins into peroxisomes needs PEX19 for recognition, targeting and insertion via docking at PEX3. Matrix proteins in the cytosol are recognized by peroxisomal targeting signals (PTS) and transported to the docking complex at the peroxisomal membrane. Peroxisomes' deficiencies lead to severe and often fatal inherited peroxisomal disorders (PD). PDs are usually classified in two groups. The first group is disorders of peroxisome biogenesis which include Zellweger syndrome, and the second group is single peroxisomal enzyme deficiencies.

## Genes
DWB92_10930: long-chain fatty acid--CoA ligase [K01897; EC 6.2.1.3]
DWB92_05670: NADP-dependent isocitrate dehydrogenase [K00031; EC 1.1.1.42]
DWB92_01935: catalase [K03781; EC 1.11.1.6]
DWB92_07205: catalase [K03781; EC 1.11.1.6]
DWB92_06300: superoxide dismutase [K04564; EC 1.15.1.1]
